Organism: Pseudidiomarina andamanensis W-5T, genome GCF_009734345.1 (Gammaproteobacteria); 2 of 2 orthologous groups of one pathway present.

- AsnA, Asparagine synthetase A (COG2502; EC 6.3.1.1): D3795_RS06140 (WP_156267115.1, 326 aa)
  L-aspartate + NH4(+) + ATP = L-asparagine + AMP + diphosphate + H(+)
- AsnB, Asparagine synthetase B (glutamine-hydrolyzing) (COG0367; EC 6.3.5.4): D3795_RS04310 (WP_156266564.1, 671 aa)
  L-aspartate + L-glutamine + ATP + H2O = L-asparagine + L-glutamate + AMP + diphosphate + H(+)

Pathway or system: Asparagine biosynthesis.
